KBase model GCF_001708485.1: Fatty acid biosynthesis
Organism: Pseudomonas lurida
22 reactions and 29 genes.
The model file names no subsystems; reactions are grouped by the subsystem or pathway that their identifiers have in BiGG, VMH, KEGG or MetaCyc, so a group may be only a fragment of its pathway.

- ATP + H2CO3 + Holo-[carboxylase] <-> ADP + Phosphate + H+ + Carboxybiotin-carboxyl-carrier protein in the cytosol. biotin-carboxyl-carrier-protein:carbon-dioxide ligase (ADP-forming) (EC 6.3.4.14), encoded by A7318_RS01970 and A7318_RS23460 and A7318_RS01975.
- CoA + H+ + hexadecanoyl-acp <-> Palmitoyl-CoA + ACP in the cytosol. [Acyl-carrier-protein] acetyltransferase, encoded by A7318_RS20400 and A7318_RS25415.
- H+ + Malonyl-CoA + ACP <-> CoA + Malonyl-acyl-carrierprotein- in the cytosol. Malonyl-CoA:[acyl-carrier-protein] S-malonyltransferase (EC 2.3.1.39, 2.3.1.85, 2.3.1.86), encoded by A7318_RS20400 and A7318_RS25415.
- Butyryl-ACP + Malonyl-acyl-carrierprotein- -> CO2 + 3-Oxohexanoyl-[acp] + ACP in the cytosol. butyryl-[acyl-carrier protein]:malonyl-[acyl-carrier-protein] C-acyltransferase (decarboxylating) (EC 2.3.1.179, 2.3.1.180, 2.3.1.41), encoded by (A7318_RS20385 and A7318_RS18985 and A7318_RS19455) or A7318_RS08160.
- NADP + D-3-Hydroxyhexanoyl-[acp] <-> NADPH + 3-Oxohexanoyl-[acp] in the cytosol. (3R)-3-Hydroxyhexanoyl-[acyl-carrier-protein]:NADP+ oxidoreductase (EC 1.1.1.100, 2.3.1.85, 2.3.1.86), encoded by A7318_RS13420 and A7318_RS00740 and A7318_RS01795 and A7318_RS16400 and A7318_RS04705 and A7318_RS16260 and A7318_RS14580 and A7318_RS20395 and A7318_RS11690.
- Acetyl-CoA + ACP <-> CoA + Acetyl-ACP in the cytosol. acetyl-CoA:[acyl-carrier-protein] S-acetyltransferase (EC 2.3.1.179, 2.3.1.180, 2.3.1.38), encoded by A7318_RS20385 and A7318_RS18985 and A7318_RS19455.
- Malonyl-acyl-carrierprotein- + Acetyl-ACP -> CO2 + Acetoacetyl-ACP + ACP in the cytosol. Acyl-[acyl-carrier-protein]:malonyl-[acyl-carrier-protein] C-acyltransferase (decarboxylating) (EC 2.3.1.179, 2.3.1.180, 2.3.1.41), encoded by (A7318_RS20385 and A7318_RS19455 and A7318_RS18985) or A7318_RS08160.
- NADP + (R)-3-Hydroxybutanoyl-[acyl-carrier protein] <-> NADPH + Acetoacetyl-ACP in the cytosol. (3R)-3-Hydroxybutanoyl-[acyl-carrier protein]:NADP+ oxidoreductase (EC 1.1.1.100, 2.3.1.85, 2.3.1.86), encoded by A7318_RS13420 and A7318_RS00740 and A7318_RS01795 and A7318_RS16400 and A7318_RS04705 and A7318_RS16260 and A7318_RS14580 and A7318_RS20395 and A7318_RS11690.
- H2O + 2 NADP + CO2 + Myristoyl-ACP + ACP -> 2 NADPH + 2 H+ + Dodecanoyl-ACP + Malonyl-acyl-carrierprotein- in the cytosol. fatty-acyl-ACP synthase (n-C14:0ACP), mitochondrial, no gene assigned.
- Dodecanoyl-ACP + Malonyl-acyl-carrierprotein- -> CO2 + 3-oxotetradecanoyl-acp + ACP in the cytosol. dodecanoyl-[acyl-carrier-protein]:malonyl-[acyl-carrier-protein] C-acyltransferase (decarboxylating) (EC 2.3.1.179, 2.3.1.180, 2.3.1.41), encoded by (A7318_RS20385 and A7318_RS18985 and A7318_RS19455) or A7318_RS08160.
- NADP + HMA <-> NADPH + 3-oxotetradecanoyl-acp in the cytosol. (3R)-3-Hydroxytetradecanoyl-[acyl-carrier-protein]:NADP+ oxidoreductase (EC 1.1.1.100, 2.3.1.85, 2.3.1.86), encoded by A7318_RS13420 and A7318_RS00740 and A7318_RS01795 and A7318_RS16400 and A7318_RS04705 and A7318_RS16260 and A7318_RS14580 and A7318_RS20395 and A7318_RS11690.
- H+ + Hexanoyl-ACP + Malonyl-acyl-carrierprotein- -> CO2 + 3-oxooctanoyl-acp + ACP in the cytosol. hexanoyl-[acyl-carrier protein]:malonyl-[acyl-carrier-protein] C-acyltransferase (decarboxylating) (EC 2.3.1.179, 2.3.1.180, 2.3.1.41), encoded by (A7318_RS20385 and A7318_RS18985 and A7318_RS19455) or A7318_RS08160.
- NADP + (R)-3-Hydroxyoctanoyl-[acyl-carrier protein] <-> NADPH + H+ + 3-oxooctanoyl-acp in the cytosol. (3R)-3-Hydroxyoctanoyl-[acyl-carrier-protein]:NADP+ oxidoreductase (EC 1.1.1.100, 2.3.1.85, 2.3.1.86), encoded by A7318_RS13420 and A7318_RS00740 and A7318_RS01795 and A7318_RS16400 and A7318_RS04705 and A7318_RS16260 and A7318_RS14580 and A7318_RS20395 and A7318_RS11690.
- Decanoyl-ACP + Malonyl-acyl-carrierprotein- -> CO2 + 3-oxododecanoyl-acp + ACP in the cytosol. Decanoyl-[acyl-carrier protein]:malonyl-[acyl-carrier-protein] C-acyltransferase (decarboxylating) (EC 2.3.1.179, 2.3.1.180, 2.3.1.41), encoded by (A7318_RS20385 and A7318_RS19455 and A7318_RS18985) or A7318_RS08160.
- NADP + D-3-Hydroxydodecanoyl-[acp] <-> NADPH + 3-oxododecanoyl-acp in the cytosol. (3R)-3-Hydroxydodecanoyl-[acyl-carrier-protein]:NADP+ oxidoreductase (EC 1.1.1.100, 2.3.1.85, 2.3.1.86), encoded by A7318_RS13420 and A7318_RS00740 and A7318_RS01795 and A7318_RS16400 and A7318_RS04705 and A7318_RS16260 and A7318_RS14580 and A7318_RS20395 and A7318_RS11690.
- Myristoyl-ACP + Malonyl-acyl-carrierprotein- -> CO2 + 3-oxohexadecanoyl-acp + ACP in the cytosol. Tetradecanoyl-[acyl-carrier protein]:malonyl-[acyl-carrier-protein] C-acyltransferase (decarboxylating) (EC 2.3.1.179, 2.3.1.180, 2.3.1.41), encoded by (A7318_RS20385 and A7318_RS18985 and A7318_RS19455) or A7318_RS08160.
- NADP + R-3-hydroxypalmitoyl-acyl-carrierprotein- <-> NADPH + 3-oxohexadecanoyl-acp in the cytosol. (3R)-3-Hydroxypalmitoyl-[acyl-carrier-protein]:NADP+ oxidoreductase (EC 1.1.1.100, 2.3.1.85, 2.3.1.86), encoded by A7318_RS13420 and A7318_RS00740 and A7318_RS01795 and A7318_RS16400 and A7318_RS04705 and A7318_RS16260 and A7318_RS14580 and A7318_RS20395 and A7318_RS11690.
- Octanoyl-ACP + Malonyl-acyl-carrierprotein- -> CO2 + 3-oxodecanoyl-acp + ACP in the cytosol. Octanoyl-[acyl-carrier protein]:malonyl-[acyl-carrier-protein] C-acyltransferase (decarboxylating) (EC 2.3.1.179, 2.3.1.180, 2.3.1.41), encoded by (A7318_RS20385 and A7318_RS19455 and A7318_RS18985) or A7318_RS08160.
- NADP + (R)-3-Hydroxydecanoyl-[acyl-carrier protein] <-> NADPH + H+ + 3-oxodecanoyl-acp in the cytosol. (3R)-3-Hydroxydecanoyl-[acyl-carrier-protein]:NADP+ oxidoreductase (EC 1.1.1.100, 2.3.1.85, 2.3.1.86), encoded by A7318_RS13420 and A7318_RS00740 and A7318_RS01795 and A7318_RS16400 and A7318_RS04705 and A7318_RS16260 and A7318_RS14580 and A7318_RS20395 and A7318_RS11690.
- ATP + CoA + hexadecenoate -> PPi + AMP + Hexadecenoyl-CoA in the cytosol. fatty-acid--CoA ligase (hexadecenoate), peroxisomal, encoded by A7318_RS10600 and A7318_RS10595 and A7318_RS18435 and A7318_RS21060 and A7318_RS18675 and A7318_RS10605 and A7318_RS14595 and A7318_RS21065 and A7318_RS08200.
- ATP + CoA + Palmitate -> PPi + AMP + H+ + Palmitoyl-CoA in the cytosol. Palmitate:CoA ligase (AMP-forming) (EC 6.2.1.3), encoded by (A7318_RS10600 and A7318_RS10595 and A7318_RS18435 and A7318_RS21060 and A7318_RS18675 and A7318_RS10605 and A7318_RS14595 and A7318_RS21065 and A7318_RS08200) or A7318_RS16830.
- ATP + Acetyl-CoA + H2CO3 <-> ADP + Phosphate + H+ + Malonyl-CoA in the cytosol. Acetyl-CoA:carbon-dioxide ligase (ADP-forming) (EC 6.4.1.2), encoded by A7318_RS23840.

Genes: A7318_RS20385, A7318_RS18985, A7318_RS19455, A7318_RS08160, A7318_RS01970, A7318_RS23460, A7318_RS01975, A7318_RS20400, A7318_RS25415, A7318_RS13420, A7318_RS00740, A7318_RS01795, A7318_RS16400, A7318_RS04705, A7318_RS16260, A7318_RS14580, A7318_RS20395, A7318_RS11690, A7318_RS10600, A7318_RS10595, A7318_RS18435, A7318_RS21060, A7318_RS18675, A7318_RS10605, A7318_RS14595, A7318_RS21065, A7318_RS08200, A7318_RS16830, A7318_RS23840